Organism: Brevibacterium ravenspurgense. Proteins placed by automatic annotation (unreviewed entries).

Sub-pathway: 5-phospho-alpha-D-ribose 1-diphosphate from D-ribose 5-phosphate (route I)
Step 1 of 1: ribose-phosphate diphosphokinase (EC 2.7.6.1). Genes: prs (Bravens_00285, A0A150HB54)
  D-ribose 5-phosphate + ATP = 5-phospho-alpha-D-ribose 1-diphosphate + AMP + H(+) [RHEA:15609]

Pathway: 5-phospho-alpha-D-ribose 1-diphosphate biosynthesis (metabolic intermediate biosynthesis) in Brevibacterium ravenspurgense.
